L-threonine biosynthesis in Marinobacter zhejiangensis

Class: Amino-acid biosynthesis. Proteins placed by automatic annotation (unreviewed entries).

Sub-pathway: L-threonine from L-aspartate
Step 1 of 5: aspartate kinase (EC 2.7.2.4). Genes: SAMN04487963_2692 (A0A1I4RCY0)
  L-aspartate + ATP = 4-phospho-L-aspartate + ADP [RHEA:23776]
Step 2 of 5: aspartate-semialdehyde dehydrogenase (EC 1.2.1.11). Genes: asd (SAMN04487963_2934, A0A1I4RT39)
  L-aspartate 4-semialdehyde + phosphate + NADP(+) = 4-phospho-L-aspartate + NADPH + H(+) [RHEA:24284]
Step 3 of 5: homoserine dehydrogenase (EC 1.1.1.3). Genes: SAMN04487963_1206 (A0A1I4N9E8)
  L-homoserine + NAD(+) = L-aspartate 4-semialdehyde + NADH + H(+) [RHEA:15757]
Step 5 of 5: threonine synthase (EC 4.2.3.1). Genes: SAMN04487963_1207 (A0A1I4N8S3)
  O-phospho-L-homoserine + H2O = L-threonine + phosphate [RHEA:10840]
